A KEGG organism pathway
Organism: Pleuronectes platessa (European plaice) (Eukaryotes > Animals > Fishes > other Teleostei)
The steps and any description are KEGG's general ones. This genome's genes are matched to them by orthology.

## Reaction sequence 1
1. Oxaloacetate + Acetyl-CoA <=> Citrate. Citrate + CoA <=> Acetyl-CoA + H2O + Oxaloacetate (R00351, EC 2.3.3.1). Catalysed by citrate synthase: cs (128442355).
2. Citrate <=> Isocitrate. Citrate <=> cis-Aconitate + H2O (R01325, EC 4.2.1.3). Catalysed by aconitate hydratase: aco2 (128426746), aco1 (128430263), 128458714. Then: Isocitrate <=> cis-Aconitate + H2O (R01900, EC 4.2.1.3). Catalysed by aconitate hydratase: aco2, aco1, 128458714. Alternatively: Citrate <=> Isocitrate (R01324, EC 4.2.1.3). Catalysed by aconitate hydratase: aco2, aco1, 128458714.
3. Isocitrate => 2-Oxoglutarate. Isocitrate + NADP+ <=> Oxalosuccinate + NADPH + H+ (R01899, EC 1.1.1.42). Catalysed by isocitrate dehydrogenase: idh2 (128444462), 128445681, idh1 (128456266). Then: Oxalosuccinate <=> 2-Oxoglutarate + CO2 (R00268, EC 1.1.1.42). Catalysed by isocitrate dehydrogenase: idh2, 128445681, idh1. Alternatively: Isocitrate + NADP+ <=> 2-Oxoglutarate + CO2 + NADPH + H+ (R00267, EC 1.1.1.42). Catalysed by isocitrate dehydrogenase: idh2, 128445681, idh1. Alternatively: Isocitrate + NAD+ <=> 2-Oxoglutarate + CO2 + NADH + H+ (R00709, EC 1.1.1.41). Catalysed by isocitrate dehydrogenase (NAD+): idh3g (128442839), idh3a (128444826), 128445456, idh3b (128455954).

## Reaction sequence 2
1. Pyruvate + Thiamin diphosphate => 2-(alpha-Hydroxyethyl)thiamine diphosphate. Pyruvate + Thiamin diphosphate <=> 2-(alpha-Hydroxyethyl)thiamine diphosphate + CO2 (R00014, EC 1.2.4.1). Catalysed by pyruvate dehydrogenase E1 component subunit alpha: pdha1b (128426097), pdha1a (128457106); pyruvate dehydrogenase E1 component subunit beta: pdhb (128447532).
2. 2-(alpha-Hydroxyethyl)thiamine diphosphate + Enzyme N6-(lipoyl)lysine <=> [Dihydrolipoyllysine-residue acetyltransferase] S-acetyldihydrolipoyllysine + Thiamin diphosphate (R03270, EC 1.2.4.1). Catalysed by pyruvate dehydrogenase E1 component subunit alpha: pdha1b, pdha1a; pyruvate dehydrogenase E1 component subunit beta: pdhb.
3. [Dihydrolipoyllysine-residue acetyltransferase] S-acetyldihydrolipoyllysine <=> Acetyl-CoA + Enzyme N6-(dihydrolipoyl)lysine. Acetyl-CoA + Enzyme N6-(dihydrolipoyl)lysine <=> CoA + [Dihydrolipoyllysine-residue acetyltransferase] S-acetyldihydrolipoyllysine (R02569, EC 2.3.1.12). Catalysed by pyruvate dehydrogenase E2 component (dihydrolipoyllysine-residue acetyltransferase): dlat (128457307).
- Alternative to steps 1-3: Pyruvate => Acetyl-CoA. Pyruvate + CoA + NAD+ <=> Acetyl-CoA + CO2 + NADH + H+ (R00209, EC 1.2.1.104). Catalysed by pyruvate dehydrogenase E1 component subunit alpha: pdha1b, pdha1a; pyruvate dehydrogenase E1 component subunit beta: pdhb; dihydrolipoyl dehydrogenase: dldh (128444538); pyruvate dehydrogenase E2 component (dihydrolipoyllysine-residue acetyltransferase): dlat.
4. Enzyme N6-(dihydrolipoyl)lysine <=> Enzyme N6-(lipoyl)lysine. Enzyme N6-(dihydrolipoyl)lysine + NAD+ <=> Enzyme N6-(lipoyl)lysine + NADH + H+ (R07618, EC 1.8.1.4). Catalysed by dihydrolipoyl dehydrogenase: dldh.

## Reaction sequence 3
1. Acetyl-CoA + Oxaloacetate <=> Citrate. Reaction R00351 (cs), as in step 1 of reaction sequence 1.
2. Citrate <=> Isocitrate. Reaction R01325 (aco2, aco1, 128458714), as in step 2 of reaction sequence 1. Then: Reaction R01900 (aco2, aco1, 128458714), as in step 2 of reaction sequence 1. Alternatively: Reaction R01324 (aco2, aco1, 128458714), as in step 2 of reaction sequence 1.
3. Isocitrate => 2-Oxoglutarate. Reaction R01899 (idh2, 128445681, idh1), as in step 3 of reaction sequence 1. Then: Reaction R00268 (idh2, 128445681, idh1), as in step 3 of reaction sequence 1. Alternatively: Reaction R00267 (idh2, 128445681, idh1), as in step 3 of reaction sequence 1. Alternatively: Reaction R00709 (idh3g, idh3a, 128445456, idh3b), as in step 3 of reaction sequence 1.
4. 2-Oxoglutarate + Enzyme N6-(lipoyl)lysine => [Dihydrolipoyllysine-residue succinyltransferase] S-succinyldihydrolipoyllysine. 2-Oxoglutarate + Thiamin diphosphate <=> 3-Carboxy-1-hydroxypropyl-ThPP + CO2 (R00621, EC 1.2.4.2). Catalysed by 2-oxoglutarate dehydrogenase E1 component: ogdhb (128424833), ogdha (128438399), ogdhl (128453679). Then: 3-Carboxy-1-hydroxypropyl-ThPP + Enzyme N6-(lipoyl)lysine <=> [Dihydrolipoyllysine-residue succinyltransferase] S-succinyldihydrolipoyllysine + Thiamin diphosphate (R03316, EC 1.2.4.2). Catalysed by 2-oxoglutarate dehydrogenase E1 component: ogdhb, ogdha, ogdhl. Alternatively: 2-Oxoglutarate + Enzyme N6-(lipoyl)lysine <=> [Dihydrolipoyllysine-residue succinyltransferase] S-succinyldihydrolipoyllysine + CO2 (R01700, EC 1.2.4.2). Catalysed by 2-oxoglutarate dehydrogenase E1 component: ogdhb, ogdha, ogdhl.
5. [Dihydrolipoyllysine-residue succinyltransferase] S-succinyldihydrolipoyllysine <=> Succinyl-CoA + Enzyme N6-(dihydrolipoyl)lysine. Succinyl-CoA + Enzyme N6-(dihydrolipoyl)lysine <=> CoA + [Dihydrolipoyllysine-residue succinyltransferase] S-succinyldihydrolipoyllysine (R02570, EC 2.3.1.61). Catalysed by 2-oxoglutarate dehydrogenase E2 component (dihydrolipoamide succinyltransferase): dlst (128450875), 128460195.
6. Enzyme N6-(dihydrolipoyl)lysine <=> Enzyme N6-(lipoyl)lysine. Reaction R07618 (dldh), as in step 4 of reaction sequence 2.
7. Succinyl-CoA <=> Succinate. GTP + Succinate + CoA <=> GDP + Orthophosphate + Succinyl-CoA (R00432, EC 6.2.1.4). Catalysed by succinyl-CoA synthetase alpha subunit: suclg1 (128435516); succinyl-CoA synthetase beta subunit: sucla2 (128455860), suclg2 (128458019). Alternatively: ITP + Succinate + CoA <=> IDP + Orthophosphate + Succinyl-CoA (R00727, EC 6.2.1.4). Catalysed by succinyl-CoA synthetase alpha subunit: suclg1; succinyl-CoA synthetase beta subunit: sucla2, suclg2.
8. Succinate <=> Fumarate. Quinone + Succinate <=> Hydroquinone + Fumarate (R02164, EC 1.3.5.1). Catalysed by succinate dehydrogenase (ubiquinone) flavoprotein subunit: sdha (128449113); succinate dehydrogenase (ubiquinone) iron-sulfur subunit: 128442104, sdhb (128451677); succinate dehydrogenase (ubiquinone) membrane anchor subunit: sdhdb (128439604).
9. Fumarate <=> (S)-Malate. (S)-Malate <=> Fumarate + H2O (R01082, EC 4.2.1.2). Catalysed by fumarate hydratase, class II: fh (128447872).
10. (S)-Malate <=> Oxaloacetate. (S)-Malate + NAD+ <=> Oxaloacetate + NADH + H+ (R00342, EC 1.1.1.37). Catalysed by malate dehydrogenase: 128430138, 128453522; malate dehydrogenase: mdh2 (128449030).

## Further reactions
- Acetyl-CoA + Oxaloacetate <=> Citrate. ATP + Citrate + CoA <=> ADP + Orthophosphate + Acetyl-CoA + Oxaloacetate (R00352, EC 2.3.3.8). Catalysed by ATP citrate (pro-S)-lyase: aclyb (128426567), aclya (128458510).
- Oxaloacetate => Phosphoenolpyruvate. GTP + Oxaloacetate <=> GDP + Phosphoenolpyruvate + CO2 (R00431, EC 4.1.1.32). Catalysed by phosphoenolpyruvate carboxykinase (GTP): pck1 (128424869), pck2 (128425803).
- Oxaloacetate => Phosphoenolpyruvate. ITP + Oxaloacetate <=> IDP + Phosphoenolpyruvate + CO2 (R00726, EC 4.1.1.32). Catalysed by phosphoenolpyruvate carboxykinase (GTP): pck1, pck2.
- Pyruvate => Oxaloacetate. ATP + Pyruvate + HCO3- <=> ADP + Orthophosphate + Oxaloacetate (R00344, EC 6.4.1.1). Catalysed by pyruvate carboxylase: pcxb (128430500).

The pathway described above: Citrate cycle (TCA cycle) - Pleuronectes platessa (European plaice)
KEGG pathway pplt00020
Class: Metabolism > Carbohydrate metabolism

The citrate cycle (TCA cycle, Krebs cycle) is an important aerobic pathway for the final steps of the oxidation of carbohydrates and fatty acids. The cycle starts with acetyl-CoA, the activated form of acetate, derived from glycolysis and pyruvate oxidation for carbohydrates and from beta oxidation of fatty acids. The two-carbon acetyl group in acetyl-CoA is transferred to the four-carbon compound of oxaloacetate to form the six-carbon compound of citrate. In a series of reactions two carbons in citrate are oxidized to CO2 and the reaction pathway supplies NADH for use in the oxidative phosphorylation and other metabolic processes. The pathway also supplies important precursor metabolites including 2-oxoglutarate. At the end of the cycle the remaining four-carbon part is transformed back to oxaloacetate. According to the genome sequence data, many organisms seem to lack genes for the full cycle, but contain genes for specific segments.

## Modules complete in this genome
- Citrate cycle, first carbon oxidation, oxaloacetate => 2-oxoglutarate (M00010)
- Gluconeogenesis, oxaloacetate => fructose-6P (M00003)
- Pyruvate oxidation, pyruvate => acetyl-CoA (M00307)
